Organism: Casimicrobium huifangae SJ-1, genome GCF_009746125.1 (Betaproteobacteria); 8 of 9 orthologous groups of one pathway present.

- FolE, GTP cyclohydrolase I (COG0302; EC 3.5.4.16): FKL89_RS09395 (WP_238363594.1, 225 aa)
  GTP + H2O = 7,8-dihydroneopterin 3'-triphosphate + formate + H(+)
- FolE2, GTP cyclohydrolase II (COG1469; EC 3.5.4.16): FKL89_RS01700 (WP_156860995.1, 278 aa)
  GTP + H2O = 7,8-dihydroneopterin 3'-triphosphate + formate + H(+)
- NIF3, GTP cyclohydrolase II (COG0327; EC 3.5.4.16): FKL89_RS06330 (WP_238363509.1, 258 aa)
  GTP + H2O = 7,8-dihydroneopterin 3'-triphosphate + formate + H(+)
- FolB, Dihydroneopterin aldolase (COG1539; EC 4.1.2.25): FKL89_RS01315 (WP_156860924.1, 117 aa)
  7,8-dihydroneopterin = 6-hydroxymethyl-7,8-dihydropterin + glycolaldehyde
- FolK, 7,8-dihydro-6-hydroxymethylpterin-pyrophosphokinase (COG0801; EC 2.7.6.3): FKL89_RS13210 (WP_156863256.1, 177 aa)
  6-hydroxymethyl-7,8-dihydropterin + ATP = (7,8-dihydropterin-6-yl)methyl diphosphate + AMP + H(+)
- FolP, Dihydropteroate synthase (COG0294; EC 2.5.1.15): FKL89_RS09560 (WP_156864641.1, 266 aa)
  (7,8-dihydropterin-6-yl)methyl diphosphate + 4-aminobenzoate = 7,8-dihydropteroate + diphosphate
- FolC, Folylpolyglutamate synthase/Dihydrofolate synthase (COG0285; EC 6.3.2.12;EC 6.3.2.17): FKL89_RS19345 (WP_156864344.1, 428 aa)
  7,8-dihydropteroate + L-glutamate + ATP = 7,8-dihydrofolate + ADP + phosphate + H(+); (6S)-5,6,7,8-tetrahydrofolyl-(gamma-L-Glu)(n) + L-glutamate + ATP = (6S)-5,6,7,8-tetrahydrofolyl-(gamma-L-Glu)(n+1) + ADP + phosphate + H(+)
- FolA, Dihydrofolate reductase (COG0262; EC 1.5.1.3): FKL89_RS01995 (WP_156861052.1, 172 aa), FKL89_RS17265 (WP_156863973.1, 212 aa)
  (6S)-5,6,7,8-tetrahydrofolate + NADP(+) = 7,8-dihydrofolate + NADPH + H(+)
Not found in this genome: PhoA (COG1785)

Pathway or system: Folate biosynthesis.
